Fatty acid degradation - Neisseria weixii
KEGG pathway nwx00071
Organism: Neisseria weixii (Prokaryotes > Bacteria > Betaproteobacteria > Neisseria)
The steps and any description are KEGG's general ones. This genome's genes are matched to them by orthology.
Class: Metabolism > Lipid metabolism

[Reactions]
- Hexadecanoic acid <=> Palmitoyl-CoA. ATP + Hexadecanoic acid + CoA <=> AMP + Palmitoyl-CoA + Diphosphate (R01280, EC 6.2.1.3). Catalysed by long-chain-fatty-acid---CoA ligase: CGZ65_03205.
- Primary alcohol <=> Aldehyde. Primary alcohol + NAD+ <=> Aldehyde + NADH + H+ (R00623, EC 1.1.1.1). Catalysed by alcohol dehydrogenase, propanol-preferring: CGZ65_08190.
- Aldehyde <=> Fatty acid. Aldehyde + NAD+ + H2O <=> Fatty acid + NADH + H+ (R00631, EC 1.2.1.3). Catalysed by aldehyde dehydrogenase (NAD+): CGZ65_08195.

[Modules complete in this genome]
- beta-Oxidation, acyl-CoA synthesis (M00086)
